Phospholipid metabolism in Aeromicrobium marinum DSM 15272

Class: Lipid metabolism. Proteins placed by automatic annotation (unreviewed entries).

Other members. Genes: HMPREF0063_10697 (E2S9Q7), HMPREF0063_12430 (E2SEH1)
